IMP biosynthesis via salvage pathway in Arthrobacter mobilis

Class: Purine metabolism. Proteins placed by automatic annotation (unreviewed entries).

Sub-pathway: IMP from hypoxanthine
Step 1 of 1: hypoxanthine phosphoribosyltransferase (EC 2.4.2.8). Genes: hpt (HGG74_11185, A0A7X6HF60)
  IMP + diphosphate = hypoxanthine + 5-phospho-alpha-D-ribose 1-diphosphate [RHEA:17973]
  GMP + diphosphate = guanine + 5-phospho-alpha-D-ribose 1-diphosphate [RHEA:25424]
